A KEGG organism pathway
Organism: Castanea sativa (European chestnut) (Eukaryotes > Plants > Eudicots > Beech family)
Genes are placed on KEGG's reference pathway by orthology. The organism may not use every step.
Only part of this genome's gene assignments is listed here.

Reaction sequence 1:
Step 1: GDP-mannose => GDP-4-dehydro-6-deoxy-D-mannose. GDP-mannose <=> GDP-4-dehydro-6-deoxy-D-mannose + H2O (R00888, EC 4.2.1.47). Catalysed by GDPmannose 4,6-dehydratase: 142624060.
Step 2: GDP-4-dehydro-6-deoxy-D-mannose => GDP-L-fucose. GDP-L-fucose + NADP+ <=> GDP-4-dehydro-6-deoxy-D-mannose + NADPH + H+ (R05692, EC 1.1.1.271). Catalysed by GDP-L-fucose synthase: 142622934.

Reaction sequence 2 (genes listed for only part of it):
Step 1: D-Mannose => D-Mannose 6-phosphate. ATP + D-Mannose <=> ADP + D-Mannose 6-phosphate (R01326, EC 2.7.1.1). Catalysed by hexokinase: 142618341.
Step 2: D-Mannose 6-phosphate <=> D-Mannose 1-phosphate (R01818, EC 5.4.2.8). Catalysed by phosphomannomutase: 142641666.
Step 3: D-Mannose 1-phosphate => GDP-mannose. Reaction R00885.

Further reactions:
- D-Fructose => D-Fructose 6-phosphate. ATP + D-Fructose <=> ADP + D-Fructose 6-phosphate (R00760, EC 2.7.1.1, 2.7.1.4). Catalysed by hexokinase: 142618341; fructokinase: 142630431.
- D-Fructose 6-phosphate => D-Fructose 1,6-bisphosphate. ATP + D-Fructose 6-phosphate <=> ADP + D-Fructose 1,6-bisphosphate (R00756, EC 2.7.1.11). Catalysed by 6-phosphofructokinase 1: 142641609.
- D-Fructose 1,6-bisphosphate => D-Fructose 6-phosphate. D-Fructose 1,6-bisphosphate + H2O <=> D-Fructose 6-phosphate + Orthophosphate (R00762, EC 3.1.3.11). Catalysed by fructose-1,6-bisphosphatase I: 142610671, 142643836.
- D-Fructose 1,6-bisphosphate <=> D-Glyceraldehyde 3-phosphate. D-Fructose 1,6-bisphosphate <=> Glycerone phosphate + D-Glyceraldehyde 3-phosphate (R01068, EC 4.1.2.13). Catalysed by fructose-bisphosphate aldolase, class I: 142610345.
- beta-D-Fructose 2,6-bisphosphate => D-Fructose 6-phosphate. beta-D-Fructose 2,6-bisphosphate + H2O <=> D-Fructose 6-phosphate + Orthophosphate (R00763, EC 3.1.3.46). Catalysed by 6-phosphofructo-2-kinase / fructose-2,6-biphosphatase 3: 142606943.
- D-Fructose 1-phosphate <=> Glycerone phosphate + D-Glyceraldehyde (R02568, EC 4.1.2.13). Catalysed by fructose-bisphosphate aldolase, class I: 142610345.
- beta-D-Fructose 2,6-bisphosphate => beta-D-Fructose 6-phosphate. beta-D-Fructose 2,6-bisphosphate + H2O <=> beta-D-Fructose 6-phosphate + Orthophosphate (R02731, EC 3.1.3.46). Catalysed by 6-phosphofructo-2-kinase / fructose-2,6-biphosphatase 3: 142606943.
- 1,4-beta-D-Mannan => D-Mannose. 1,4-beta-D-Mannan + (n-1) H2O <=> n D-Mannose (R01332, EC 3.2.1.78). Catalysed by mannan endo-1,4-beta-mannosidase: 142640963.
- ADP-mannose => D-Mannose 1-phosphate. ADP-mannose + H2O <=> AMP + D-Mannose 1-phosphate (R02677, EC 3.6.1.21). Catalysed by ADP-sugar diphosphatase: 142612636.
- alpha-D-Glucose <=> D-Fructose (R00878, EC 5.3.1.5). Catalysed by xylose isomerase: 142616591.

The pathway described above: Fructose and mannose metabolism - Castanea sativa (European chestnut)
KEGG pathway csaa00051
Class: Metabolism > Carbohydrate metabolism

Modules complete in this genome:
- GDP-L-Fuc biosynthesis, GDP-Man => GDP-L-Fuc (M01016)
- GDP-Man biosynthesis, Man => GDP-Man (M01015)
- GDP-Man biosynthesis, Fru-6P => GDP-Man (M01000)
